LPS lipid A biosynthesis in Vibrio genomosp. F10

Class: Bacterial outer membrane biogenesis. Proteins placed by automatic annotation (unreviewed entries).

Member: UDP-N-acetylglucosamine diphosphorylase (EC 2.7.7.23); glucosamine-1-phosphate N-acetyltransferase (EC 2.3.1.157). Genes: glmU (A6E14_05895, A0A1B9R1U7)
  N-acetyl-alpha-D-glucosamine 1-phosphate + UTP + H(+) = UDP-N-acetyl-alpha-D-glucosamine + diphosphate [RHEA:13509]
  alpha-D-glucosamine 1-phosphate + acetyl-CoA = N-acetyl-alpha-D-glucosamine 1-phosphate + CoA + H(+) [RHEA:13725]
Member: UDP-3-O-(3-hydroxymyristoyl)glucosamine N-acyltransferase (EC 2.3.1.191). Genes: lpxD (A6E14_00075, A0A1B9R0X7)
  a UDP-3-O-[(3R)-3-hydroxyacyl]-alpha-D-glucosamine + a (3R)-hydroxyacyl-[ACP] = a UDP-2-N,3-O-bis[(3R)-3-hydroxyacyl]-alpha-D-glucosamine + holo-[ACP] + H(+) [RHEA:53836]
Member: lipid-A-disaccharide synthase (EC 2.4.1.182). Genes: lpxB (A6E14_00090, A0A1B9R192)
  a lipid X + a UDP-2-N,3-O-bis[(3R)-3-hydroxyacyl]-alpha-D-glucosamine = a lipid A disaccharide + UDP + H(+) [RHEA:67828]
